Carbapenem biosynthesis - Lacticaseibacillus pabuli
KEGG pathway lpab00332
Organism: Lacticaseibacillus pabuli (Prokaryotes > Bacteria > Bacilli > Lacticaseibacillus)
Projected from a reference pathway through KEGG orthologs, so not all of it need apply to this organism.
Only part of this genome's gene assignments is listed here.
Class: Metabolism > Biosynthesis of other secondary metabolites

Reactions
* L-Glutamate => L-Glutamyl 5-phosphate. ATP + L-Glutamate <=> ADP + L-Glutamyl 5-phosphate (R00239, EC 2.7.2.11). Catalysed by glutamate 5-kinase: proB (PQ472_05325).
